Organism: Cucumis sativus L.
Source: MapMan bin assignment (PLAZA 5.0)

Genes assigned to this bin (1):
- CsaV3_2G003560

MapMan bin: RNA processing > pre-mRNA splicing > U2-type-intron-specific major spliceosome > U5 small nuclear ribonucleoprotein particle (snRNP) > protein factor (SNU114/U5-116kDa)
Identifier: 16.2.1.4.2
Parent bin: RNA processing > pre-mRNA splicing > U2-type-intron-specific major spliceosome > U5 small nuclear ribonucleoprotein particle (snRNP)
